# RNA processing > organelle machinery > RNA modification > C-to-U RNA editing > PPR-type RNA editing factor activities > RNA editing factor (OTP72)

Organism: Lactuca sativa
Source: MapMan bin assignment (PLAZA 5.0)

Genes assigned to this bin (1):
- Lsat_1_v5_gn_6_37520

Identifier: 16.11.3.3.4.26
Parent bin: RNA processing > organelle machinery > RNA modification > C-to-U RNA editing > PPR-type RNA editing factor activities
